# Phenylalanine metabolism - Blattabacterium cuenoti
KEGG pathway blp00360
Organism: Blattabacterium cuenoti (Prokaryotes > Bacteria > Bacteroidota > Blattabacterium)
The steps and any description are KEGG's general ones. This genome's genes are matched to them by orthology.
Class: Metabolism > Amino acid metabolism

[Reactions]
  Phenylpyruvate <=> L-Phenylalanine. L-Phenylalanine + 2-Oxoglutarate <=> Phenylpyruvate + L-Glutamate (R00694, EC 2.6.1.1, 2.6.1.9). Catalysed by aspartate aminotransferase: aspC (BPAA_289); histidinol-phosphate aminotransferase: hisC (BPAA_208).
